# MBIP
Organism: Homo sapiens
Evidence: text mining, prediction, high-throughput screens or automatic expansion of pathway diagrams; not curated as such by hand
Identifier: Q9NS73
Protein name: MAP3K12-binding inhibitory protein 1

Text-mined or predicted regulation:
Transcription factors without a cited paper, each regulates transcription of MBIP: CEBPA, CTCF, E2F1, ETS1, FOS, HNF4A, PRDM14 [PAZAR, DoRothEA confidence D]; GATA2 [JASPAR, PAZAR, DoRothEA confidence C]; IRF3, JUN, JUND, ZNF274 [ENCODE-proximal]